A KEGG organism pathway
Organism: Shewanella baltica OS195 (Prokaryotes > Bacteria > other Gammaproteobacteria > Shewanella)
Genes are placed on KEGG's reference pathway by orthology. The organism may not use every step.

Reactions:
* Phosphatidylcholine <=> Arachidonate. Phosphatidylcholine + H2O <=> 1-Acyl-sn-glycero-3-phosphocholine + Arachidonate (R01317, EC 3.1.1.4). Catalysed by phospholipase A1/A2: Sbal195_0960.
* Leukotriene A4 => Leukotriene B4. Leukotriene A4 + H2O <=> Leukotriene B4 (R03057, EC 3.3.2.6). Catalysed by leukotriene-A4 hydrolase: Sbal195_1406, Sbal195_2703.

This pathway is Arachidonic acid metabolism - Shewanella baltica OS195.
KEGG pathway sbn00590
Class: Metabolism > Lipid metabolism
